Organism: Actinoalloteichus hoggarensis DSM 45943, genome GCF_002234535.1 (Actinomycetota); 1 of 1 orthologous groups of one pathway present.

- Eda, 2-keto-3-deoxy-6-phosphogluconate aldolase (COG0800; EC 4.1.2.14): AHOG_RS08065 (WP_093940788.1, 211 aa), AHOG_RS12695 (WP_093944406.1, 225 aa)

Pathway or system: Entner-Doudoroff pathway.
